EMBL GEMs Streptomyces bingchenggensis BCW 1: Transport
Organism: Streptomyces bingchenggensis BCW 1
102 reactions and 117 genes.
The model file names no subsystems; reactions are grouped by the subsystem or pathway that their identifiers have in BiGG, VMH, KEGG or MetaCyc, so a group may be only a fragment of its pathway.

reaction | equation | compartment | EC | gene rule | PMID
2HXMPt6: 2  hydroxymethyl phenol transport inout via proton symport | H+ [extracellular space] + 2 Hydroxymethyl phenol [extracellular space] ⇌ H+ [cytosol] + 2 Hydroxymethyl phenol [cytosol] | several | - | - | -
2PGLYCt6: 2 Phosphoglycolate transport inout via proton symport | H+ [extracellular space] + 2-Phosphoglycolate [extracellular space] ⇌ 2-Phosphoglycolate [cytosol] + H+ [cytosol] | several | - | - | -
ABTt_1: L arabinitol transport via passive diffusion | L Arabinitol [extracellular space] ⇌ L Arabinitol [cytosol] | several | - | - | -
ACYSBMNt | Acetyl-cystine-bimane [cytosol] ⇌ Acetyl-cystine-bimane [extracellular space] | several | - | - | -
ADNt2: Adenosine transport in via proton symport | Adenosine [extracellular space] + H+ [extracellular space] → Adenosine [cytosol] + H+ [cytosol] | several | - | WP_014172839.1 | -
ALAabc: L-alanine transport via ABC system | ATP [cytosol] + H2O [cytosol] + L-Alanine [extracellular space] → ADP [cytosol] + L-Alanine [cytosol] + H+ [cytosol] + Phosphate [cytosol] | several | - | WP_014180544.1 and WP_014180546.1 and WP_014182034.1 and WP_014182036.1 and WP_078610798.1 | -
ARBabc: L-arabinose transport via ABC system | ATP [cytosol] + H2O [cytosol] + L-Arabinose [extracellular space] → ADP [cytosol] + L-Arabinose [cytosol] + H+ [cytosol] + Phosphate [cytosol] | several | 3.6.3.17 | WP_014180258.1 or (WP_014173280.1 and WP_014179170.1 and WP_014179971.1) | -
ARBt2r: L-arabinose transport via proton symport | L-Arabinose [extracellular space] + H+ [extracellular space] ⇌ L-Arabinose [cytosol] + H+ [cytosol] | several | - | WP_014176435.1 | -
ARBTpts: Arbutin transport via PEPPyr PTS | Phosphoenolpyruvate [cytosol] + Arbutin [extracellular space] → Arbutin 6-phosphate [cytosol] + Pyruvate [cytosol] | several | - | - | -
ASNt2r: L asparagine reversible transport via proton symport | L-Asparagine [extracellular space] + H+ [extracellular space] ⇌ L-Asparagine [cytosol] + H+ [cytosol] | several | - | WP_014181346.1 | -
BALAt2r: Beta Alanine transport in via proton symport | Beta-Alanine [extracellular space] + H+ [extracellular space] → Beta-Alanine [cytosol] + H+ [cytosol] | several | - | WP_014179663.1 | -
BMNt | Bimane [cytosol] ⇌ Bimane [extracellular space] | several | - | - | -
BUTSabc: Butanesulfonate transport via ABC system | ATP [cytosol] + H2O [cytosol] + Butanesulfonate [extracellular space] → ADP [cytosol] + H+ [cytosol] + Phosphate [cytosol] + Butanesulfonate [cytosol] | several | - | - | -
CHLabc: Choline transport via ABC system | ATP [cytosol] + H2O [cytosol] + Choline [extracellular space] → ADP [cytosol] + Choline [cytosol] + H+ [cytosol] + Phosphate [cytosol] | several | - | WP_014177133.1 and WP_014177134.1 and WP_014177135.1 and WP_014178512.1 | -
CITt10: Citrate transport in via Mg complex | Citrate [extracellular space] + H+ [extracellular space] + Magnesium [extracellular space] → Citrate [cytosol] + H+ [cytosol] + Magnesium [cytosol] | several | - | WP_014180934.1 | -
CITt11: Citrate transport in via Mn complex | Citrate [extracellular space] + H+ [extracellular space] + Mn2+ [extracellular space] → Citrate [cytosol] + H+ [cytosol] + Mn2+ [cytosol] | several | - | WP_014180934.1 | -
CITt12: Citrate transport in via Ni complex | Citrate [extracellular space] + H+ [extracellular space] + Nickel [extracellular space] → Citrate [cytosol] + H+ [cytosol] + Nickel [cytosol] | several | - | WP_014180934.1 | -
CITt14: Citrate transport in via Ca complex | Calcium [extracellular space] + Citrate [extracellular space] + H+ [extracellular space] → Calcium [cytosol] + Citrate [cytosol] + H+ [cytosol] | several | - | WP_014174709.1 or WP_014180934.1 | -
CRNabc: L-carnitine transport via ABC system | ATP [cytosol] + H2O [cytosol] + L-Carnitine [extracellular space] → ADP [cytosol] + L-Carnitine [cytosol] + H+ [cytosol] + Phosphate [cytosol] | several | - | WP_014177133.1 and WP_014177134.1 and WP_014177135.1 and WP_014178512.1 | -
CSNt2: Cytosine transport in via proton symport | Cytosine [extracellular space] + H+ [extracellular space] → Cytosine [cytosol] + H+ [cytosol] | several | - | WP_014172839.1 | -
DIPEPabc15: Dipeptide transport via ABC system  cgly | ATP [cytosol] + H2O [cytosol] + Cys-Gly [extracellular space] → ADP [cytosol] + Cys-Gly [cytosol] + H+ [cytosol] + Phosphate [cytosol] | several | - | WP_014173290.1 and WP_014176722.1 and WP_014176725.1 and WP_014182100.1 | -
ETHAt6: Ethanolamine transport inout via proton symport | Ethanolamine [extracellular space] + H+ [extracellular space] → Ethanolamine [cytosol] + H+ [cytosol] | several | - | WP_014175156.1 | -
ETHSabc: Ethanesulfonate transport via ABC system | ATP [cytosol] + H2O [cytosol] + Ethanesulfonate [extracellular space] → ADP [cytosol] + H+ [cytosol] + Phosphate [cytosol] + Ethanesulfonate [cytosol] | several | - | - | -
FE2abc: Iron (II) transport via ABC system | ATP [cytosol] + H2O [cytosol] + Fe2+ [extracellular space] → ADP [cytosol] + Fe2+ [cytosol] + H+ [cytosol] + Phosphate [cytosol] | several | - | WP_014179697.1 or (WP_043486086.1 and WP_043486088.1) | -
FE3abc: Iron (III) transport via ABC system | ATP [cytosol] + H2O [cytosol] + Fe3+ [extracellular space] → ADP [cytosol] + Fe3+ [cytosol] + H+ [cytosol] + Phosphate [cytosol] | several | 3.6.3.30 | WP_043486086.1 and WP_043486088.1 | -
FE3t: Ferric iron uptake, plasma membrane | Fe3+ [extracellular space] → Fe3+ [cytosol] | several | - | WP_014180249.1 and WP_014180250.1 and WP_014180251.1 | -
FEDCabc: Iron  III  dicitrate transport via ABC system | ATP [cytosol] + H2O [cytosol] + 2 Citrate [extracellular space] + Fe3+ [extracellular space] → ADP [cytosol] + 2 Citrate [cytosol] + Fe3+ [cytosol] + H+ [cytosol] + Phosphate [cytosol] | several | - | WP_014175700.1 and WP_014175701.1 and WP_014175703.1 | -
FRUt3: D-fructose transport in via proton symport (periplasm) | D-Fructose [periplasm] + H+ [periplasm] → D-Fructose [cytosol] + H+ [cytosol] | several | - | WP_014176080.1 | -
FUMt2r: Fumarate reversible transport via symport | Fumarate [extracellular space] + H+ [extracellular space] ⇌ Fumarate [cytosol] + H+ [cytosol] | several | - | WP_014176290.1 or WP_014181749.1 | -
GALCTNt2r: D-galactonate transport via proton symport, reversible | D-Galactonate [extracellular space] + H+ [extracellular space] ⇌ D-Galactonate [cytosol] + H+ [cytosol] | several | - | WP_014175682.1 | -
GALt2: D galactose transport in via proton symport | D-Galactose [extracellular space] + H+ [extracellular space] → D-Galactose [cytosol] + H+ [cytosol] | several | - | WP_014176435.1 or WP_014181728.1 | -
GALTpts: Galactitol transport via PEP:Pyr PTS | Phosphoenolpyruvate [cytosol] + Galactitol [extracellular space] → Galactitol 1-phosphate [cytosol] + Pyruvate [cytosol] | several | - | - | -
GLCNt2ir: D gluconate transport via proton symport | H+ [extracellular space] + D Gluconate [extracellular space] → H+ [cytosol] + D Gluconate [cytosol] | several | - | WP_014176818.1 or WP_014179986.1 | -
GLCNt2r: D-gluconate transport via proton symport, reversible | D-Gluconate [extracellular space] + H+ [extracellular space] ⇌ D-Gluconate [cytosol] + H+ [cytosol] | several | - | WP_014179986.1 or WP_014181782.1 | -
GLNabc: L-glutamine transport via ABC system | ATP [cytosol] + H2O [cytosol] + L-Glutamine [extracellular space] → ADP [cytosol] + L-Glutamine [cytosol] + H+ [cytosol] + Phosphate [cytosol] | several | 3.6.3.21 | (WP_014176520.1 and WP_014179394.1 and WP_043486532.1) or (WP_014175495.1 and WP_014175496.1 and WP_014175929.1 and WP_043487602.1) | -
GLUabc: L-glutamate transport via ABC system | ATP [cytosol] + H2O [cytosol] + L-Glutamate [extracellular space] → ADP [cytosol] + L-Glutamate [cytosol] + H+ [cytosol] + Phosphate [cytosol] | several | 3.6.3.21 | WP_014175829.1 and WP_043490231.1 | -
GLUt2r: L glutamate transport via proton symport  reversible | L-Glutamate [extracellular space] + H+ [extracellular space] ⇌ L-Glutamate [cytosol] + H+ [cytosol] | several | - | WP_086013676.1 | -
GLUCAN2abc: Glucan transport via ATP transporter | ATP [cytosol] + H2O [cytosol] + Beta-1,3/1,4-glucan (Barley, n=6, Glc beta1->3,4 Glc) [extracellular space] → ADP [cytosol] + H+ [cytosol] + Phosphate [cytosol] + Beta-1,3/1,4-glucan (Barley, n=6, Glc beta1->3,4 Glc) [cytosol] | several | - | - | -
GLUCANabc: Glucan transport via ATP transporter | ATP [cytosol] + H2O [cytosol] + Beta-1,3/1,4-glucan (Barley, n=4, Glc beta1->3,4 Glc) [extracellular space] → ADP [cytosol] + H+ [cytosol] + Phosphate [cytosol] + Beta-1,3/1,4-glucan (Barley, n=4, Glc beta1->3,4 Glc) [cytosol] | several | - | - | -
GLUt4: Na+/glutamate symport | L-Glutamate [extracellular space] + Sodium [extracellular space] → L-Glutamate [cytosol] + Sodium [cytosol] | several | - | WP_086013676.1 | -
GLYBabc: Glycine betaine transport via ABC system | ATP [cytosol] + H2O [cytosol] + Glycine betaine [extracellular space] → ADP [cytosol] + Glycine betaine [cytosol] + H+ [cytosol] + Phosphate [cytosol] | several | - | WP_014177133.1 and WP_014177134.1 and WP_014177135.1 and WP_014178512.1 | -
GLYBt2r: Glycine betaine transport via proton symport, reversible | Glycine betaine [extracellular space] + H+ [extracellular space] ⇌ Glycine betaine [cytosol] + H+ [cytosol] | several | - | - | -
GLYC3Pabc: Sn-Glycerol 3-phosphate transport via ABC system | ATP [cytosol] + H2O [cytosol] + Glycerol 3-phosphate [extracellular space] → ADP [cytosol] + Glycerol 3-phosphate [cytosol] + H+ [cytosol] + Phosphate [cytosol] | several | 3.6.3.20 | (WP_014173279.1 and WP_014173280.1 and WP_014173296.1) or (WP_014173706.1 and WP_014173707.1 and WP_014177571.1 and WP_078610324.1) | -
GLYCt1: Glycerol transport via uniport (facilitated diffusion) | Glycerol [extracellular space] → Glycerol [cytosol] | several | - | WP_014181033.1 | -
GMPt6: GMP transport inout via proton symport | GMP [extracellular space] + H+ [extracellular space] ⇌ GMP [cytosol] + H+ [cytosol] | several | - | - | -
HEXSabc: Hexanesulfonate transport via ABC system | ATP [cytosol] + H2O [cytosol] + Hexanesulfonate [extracellular space] → ADP [cytosol] + H+ [cytosol] + Phosphate [cytosol] + Hexanesulfonate [cytosol] | several | - | - | -
HISt2r: L histidine reversible transport via proton symport | H+ [extracellular space] + L-Histidine [extracellular space] ⇌ H+ [cytosol] + L-Histidine [cytosol] | several | - | WP_043487152.1 | -
HPACt2r: Ydroxyphenylacetate transport in via proton symporter | H+ [extracellular space] + 4-Hydroxyphenylacetate [extracellular space] ⇌ H+ [cytosol] + 4-Hydroxyphenylacetate [cytosol] | several | - | WP_014173345.1 | -
HQNt6: Hydroquinone transport inout via proton symport | H+ [extracellular space] + Hydroquinone [extracellular space] ⇌ H+ [cytosol] + Hydroquinone [cytosol] | several | - | - | -
ICITt10: Isocitrate transport in via Mg complex | H+ [extracellular space] + Magnesium [extracellular space] + Isocitrate [extracellular space] → H+ [cytosol] + Isocitrate [cytosol] + Magnesium [cytosol] | several | - | WP_014180934.1 | -
ILEabc: L-isoleucine transport via ABC system | ATP [cytosol] + H2O [cytosol] + L-Isoleucine [extracellular space] → ADP [cytosol] + H+ [cytosol] + L-Isoleucine [cytosol] + Phosphate [cytosol] | several | - | WP_014180544.1 and WP_014180546.1 and WP_014182034.1 and WP_014182036.1 and WP_078610798.1 | -
INSt2: Inosine transport in via proton symport | H+ [extracellular space] + Inosine [extracellular space] → H+ [cytosol] + Inosine [cytosol] | several | - | WP_014172839.1 | -
INSTabc: Inositol transport in via ABC transport | ATP [cytosol] + H2O [cytosol] + Myo-Inositol [extracellular space] → ADP [cytosol] + H+ [cytosol] + Myo-Inositol [cytosol] + Phosphate [cytosol] | several | - | WP_014175838.1 and WP_014177755.1 and WP_055414182.1 and WP_086013736.1 | -
INSTt2: Inositol transport in via proton symport | H+ [extracellular space] + Myo-Inositol [extracellular space] ⇌ H+ [cytosol] + Myo-Inositol [cytosol] | several | - | WP_014173399.1 | -
ISTNTabc: Isethionate transport via ABC system | ATP [cytosol] + H2O [cytosol] + Isethionate [extracellular space] → ADP [cytosol] + H+ [cytosol] + Phosphate [cytosol] + Isethionate [cytosol] | several | - | - | -
LCTSabc: Lactose transport via ABC system (import) | ATP [cytosol] + H2O [cytosol] + Lactose [extracellular space] → ADP [cytosol] + H+ [cytosol] + Lactose [cytosol] + Phosphate [cytosol] | several | - | (WP_014173189.1 and WP_014173296.1 and WP_014176704.1) or (WP_014179534.1 and WP_014181153.1 and WP_043487567.1) | -
LEUabc: L-leucine transport via ABC system | ATP [cytosol] + H2O [cytosol] + L-Leucine [extracellular space] → ADP [cytosol] + H+ [cytosol] + L-Leucine [cytosol] + Phosphate [cytosol] | several | - | WP_014180544.1 and WP_014180546.1 and WP_014182034.1 and WP_014182036.1 and WP_078610798.1 | -
L_LACt3: L LACt3 | L-Lactate [cytosol] + H+ [extracellular space] → H+ [cytosol] + L-Lactate [extracellular space] | several | - | WP_014175741.1 | -
LMN2abc: Laminoribiose transport via ABC-transporter | ATP [cytosol] + H2O [cytosol] + Laminaribiose [extracellular space] → ADP [cytosol] + H+ [cytosol] + Phosphate [cytosol] + Laminaribiose [cytosol] | several | - | - | -
LYSt3r: L lysine transport out via proton antiport reversible | L-Lysine [cytosol] + H+ [extracellular space] → H+ [cytosol] + L-Lysine [extracellular space] | several | - | WP_014181512.1 | -
MALt2r: L malate reversible transport via proton symport | H+ [extracellular space] + L-Malate [extracellular space] ⇌ H+ [cytosol] + L-Malate [cytosol] | several | - | WP_014176290.1 or WP_014181749.1 | -
MALTabc: Maltose transport via ABC system | ATP [cytosol] + H2O [cytosol] + Maltose [extracellular space] → ADP [cytosol] + H+ [cytosol] + Maltose [cytosol] + Phosphate [cytosol] | several | 3.6.3.19 | (WP_014176294.1 and WP_078610790.1 and WP_086013714.1) or (WP_014179836.1 and WP_043492636.1 and WP_078610790.1) | -
MALTHPabc | ATP [cytosol] + H2O [cytosol] + Maltoheptaose [extracellular space] → ADP [cytosol] + H+ [cytosol] + Maltoheptaose [cytosol] + Phosphate [cytosol] | several | - | - | -
MANpts: D-mannose transport via PEP:Pyr PTS | Phosphoenolpyruvate [cytosol] + D-Mannose [extracellular space] → D-Mannose 6-phosphate [cytosol] + Pyruvate [cytosol] | several | - | WP_014177044.1 | -
METabc: L-methionine transport via ABC system | ATP [cytosol] + H2O [cytosol] + L-Methionine [extracellular space] → ADP [cytosol] + H+ [cytosol] + L-Methionine [cytosol] + Phosphate [cytosol] | several | - | (WP_014175050.1 and WP_014175052.1 and WP_078610373.1) or (WP_014175051.1 and WP_014175052.1 and WP_078610373.1) | -
MGt5: Magnesium transport in/out via permease (no H+) | Magnesium [extracellular space] → Magnesium [cytosol] | several | - | WP_014176665.1 | -
MNt2: Manganese transport in via proton symport | H+ [extracellular space] + Mn2+ [extracellular space] → H+ [cytosol] + Mn2+ [cytosol] | several | - | WP_014181001.1 | -
NAt3_2: Sodium proton antiporter (H:NA is 2) | Sodium [cytosol] + 2 H+ [extracellular space] → 2 H+ [cytosol] + Sodium [extracellular space] | several | - | WP_014178409.1 | -
OAO5t3pp: O-antigen unit (O5) translocase | H+ [periplasm] + Undecaprenyl diphosphate galactose-rhamnose-mannose-abequose-acetyl [cytosol] → H+ [cytosol] + Undecaprenyl diphosphate galactose-rhamnose-mannose-abequose-acetyl [periplasm] | several | - | - | -
OAO5t3ex: O-antigen unit (O5) translocase | Undecaprenyl diphosphate galactose-rhamnose-mannose-abequose-acetyl [periplasm] → Undecaprenyl diphosphate galactose-rhamnose-mannose-abequose-acetyl [extracellular space] | several | - | - | -
PDIMAT: Pdima translocase | Phthiocerol dimycocerosate A (Mtb) [cytosol] → Phthiocerol dimycocerosate A (Mtb) [extracellular space] | several | - | - | -
PIabc: Phosphate transport via ABC system | ATP [cytosol] + H2O [cytosol] + Phosphate [extracellular space] → ADP [cytosol] + H+ [cytosol] + 2 Phosphate [cytosol] | several | 3.6.3.27 | WP_014177685.1 | -
PROabc: L-proline transport via ABC system | ATP [cytosol] + H2O [cytosol] + L-Proline [extracellular space] → ADP [cytosol] + H+ [cytosol] + Phosphate [cytosol] + L-Proline [cytosol] | several | - | WP_014177133.1 and WP_014177134.1 and WP_014177135.1 and WP_014178512.1 | -
PTRCabc: Putrescine transport via ABC system | ATP [cytosol] + H2O [cytosol] + Putrescine [extracellular space] → ADP [cytosol] + H+ [cytosol] + Phosphate [cytosol] + Putrescine [cytosol] | several | 3.6.3.31 | WP_014182311.1 and WP_014182312.1 and WP_014182313.1 and WP_043492807.1 | -
RAFFINt2: Raffinose transport in via proton symport | H+ [extracellular space] + Raffinose [extracellular space] → H+ [cytosol] + Raffinose [cytosol] | several | - | - | -
SKMt2 | H+ [extracellular space] + Shikimate [extracellular space] ⇌ H+ [cytosol] + Shikimate [cytosol] | several | - | WP_043492006.1 | -
SO4t2: Sulfate transport in via proton symport | H+ [extracellular space] + Sulfate [extracellular space] → H+ [cytosol] + Sulfate [cytosol] | several | - | WP_014172720.1 | -
SPMDabc: Spermidine transport via ABC system | ATP [cytosol] + H2O [cytosol] + Spermidine [extracellular space] → ADP [cytosol] + H+ [cytosol] + Phosphate [cytosol] + Spermidine [cytosol] | several | 3.6.3.31 | WP_014182311.1 and WP_014182312.1 and WP_014182313.1 and WP_043492807.1 | -
SUCpts: Sucrose transport via PEP:Pyr PTS | Phosphoenolpyruvate [cytosol] + Sucrose [extracellular space] → Pyruvate [cytosol] + Sucrose 6-phosphate [cytosol] | several | - | - | -
SULAabc: Sulfoacetate transport via ABC system | ATP [cytosol] + H2O [cytosol] + Sulfoacetate [extracellular space] → ADP [cytosol] + H+ [cytosol] + Phosphate [cytosol] + Sulfoacetate [cytosol] | several | - | - | -
TARTRt7: Tartrate/succinate antiporter | Succinate [cytosol] + L-tartrate [extracellular space] ⇌ L-tartrate [cytosol] + Succinate [extracellular space] | several | - | WP_014176922.1 | -
THRt2r: L threonine reversible transport via proton symport | H+ [extracellular space] + L-Threonine [extracellular space] ⇌ H+ [cytosol] + L-Threonine [cytosol] | several | - | WP_014178497.1 | -
URAt2: Uracil transport in via proton symport | H+ [extracellular space] + Uracil [extracellular space] → H+ [cytosol] + Uracil [cytosol] | several | - | WP_014174935.1 or WP_014175481.1 | -
URATEt_1: Urate permease | H+ [extracellular space] + Urate [extracellular space] ⇌ H+ [cytosol] + Urate [cytosol] | several | - | WP_014174651.1 | -
VALabc: L-valine transport via ABC system | ATP [cytosol] + H2O [cytosol] + L-Valine [extracellular space] → ADP [cytosol] + H+ [cytosol] + Phosphate [cytosol] + L-Valine [cytosol] | several | - | WP_014180544.1 and WP_014180546.1 and WP_014182034.1 and WP_014182036.1 and WP_078610798.1 | -
XANt2: Xanthine transport in via proton symport | H+ [extracellular space] + Xanthine [extracellular space] → H+ [cytosol] + Xanthine [cytosol] | several | - | WP_014174651.1 | -
XYL3abc: Xylotriose ABC transport | ATP [cytosol] + H2O [cytosol] + Xylotriose [extracellular space] → ADP [cytosol] + H+ [cytosol] + Phosphate [cytosol] + Xylotriose [cytosol] | several | - | - | -
XYLabc: D-xylose transport via ABC system | ATP [cytosol] + H2O [cytosol] + D-Xylose [extracellular space] → ADP [cytosol] + H+ [cytosol] + Phosphate [cytosol] + D-Xylose [cytosol] | several | - | (WP_014174872.1 and WP_014174875.1 and WP_043492227.1) or (WP_014180001.1 and WP_043486579.1 and WP_043491745.1) | -
XYLANabc: Oligo-xylan ABC transport | ATP [cytosol] + H2O [cytosol] + Xylan (4 backbone units, 1 glcur side chain) [extracellular space] → ADP [cytosol] + H+ [cytosol] + Phosphate [cytosol] + Xylan (4 backbone units, 1 glcur side chain) [cytosol] | several | - | - | -
XYLBabc: Xylobiose ABC transport | ATP [cytosol] + H2O [cytosol] + Xylobiose [extracellular space] → ADP [cytosol] + H+ [cytosol] + Phosphate [cytosol] + Xylobiose [cytosol] | several | - | - | -
XYLt2: D-xylose transport in via proton symport | H+ [extracellular space] + D-Xylose [extracellular space] → H+ [cytosol] + D-Xylose [cytosol] | several | - | WP_014173350.1 or WP_014176435.1 | -
CD2t4: Cadminum transport out via antiport | Cadmium [cytosol] + H+ [extracellular space] + Potassium [extracellular space] → H+ [cytosol] + Potassium [cytosol] + Cadmium [extracellular space] | several | - | WP_014182319.1 | -
NAKtr | Potassium [cytosol] + Sodium [extracellular space] → Sodium [cytosol] + Potassium [extracellular space] | several | - | WP_014175104.1 | -
Kabc: Potassium ABC transporter | ATP [cytosol] + H2O [cytosol] + Potassium [extracellular space] → ADP [cytosol] + H+ [cytosol] + Potassium [cytosol] + Phosphate [cytosol] | several | 3.6.3.12 | WP_014181834.1 and WP_014181835.1 and WP_078610778.1 | -
ZN2t4: Zinc transport out via antiport | Zinc [cytosol] + H+ [extracellular space] + Potassium [extracellular space] → H+ [cytosol] + Potassium [cytosol] + Zinc [extracellular space] | several | - | WP_014182319.1 | -
CITt15: Citrate transport in via Zn complex | Citrate [extracellular space] + H+ [extracellular space] + Zinc [extracellular space] → Citrate [cytosol] + H+ [cytosol] + Zinc [cytosol] | several | - | WP_014180934.1 | -
CITt13: Citrate transport in via Co complex | Citrate [extracellular space] + Co2+ [extracellular space] + H+ [extracellular space] → Citrate [cytosol] + Co2+ [cytosol] + H+ [cytosol] | several | - | WP_014180934.1 | -
COBALTt5: Cobalt (Co+2) transport via diffusion (extracellular to cytoplasm) | Co2+ [cytosol] ⇌ Co2+ [extracellular space] | several | - | WP_014176665.1 | -
Cuabc: Copper transport via ABC system | ATP [cytosol] + H2O [cytosol] + Cu2+ [extracellular space] → ADP [cytosol] + Cu2+ [cytosol] + H+ [cytosol] + Phosphate [cytosol] | several | 3.6.3.4 | WP_014174412.1 | -
Cut1: Copper export via ATPase | ATP [cytosol] + Cu2+ [cytosol] + H2O [cytosol] → ADP [cytosol] + H+ [cytosol] + Phosphate [cytosol] + Cu2+ [extracellular space] | several | 3.6.3.4 | WP_014174412.1 or WP_014177872.1 or WP_014179574.1 | -
RIBabc: D-ribose transport via ABC system | ATP [cytosol] + H2O [cytosol] + D-Ribose [extracellular space] → ADP [cytosol] + H+ [cytosol] + Phosphate [cytosol] + D-Ribose [cytosol] | several | 3.6.3.17 | (WP_014174390.1 and WP_014174875.1 and WP_014179567.1 and WP_014181024.1) or (WP_014179567.1 and WP_014181024.1 and WP_043491566.1 and WP_086013727.1) | -
RIBabc1: D ribose transport out via ABC system | ATP [cytosol] + H2O [cytosol] + D-Ribose [cytosol] → ADP [cytosol] + H+ [cytosol] + Phosphate [cytosol] + D-Ribose [extracellular space] | several | - | WP_014179567.1 and WP_014181024.1 and WP_043491566.1 and WP_086013727.1 | -

Genes: WP_014172839.1, WP_014180544.1, WP_014180546.1, WP_014182034.1, WP_014182036.1, WP_078610798.1, WP_014180258.1, WP_014173280.1, WP_014179170.1, WP_014179971.1, WP_014176435.1, WP_014181346.1, WP_014179663.1, WP_014182319.1, WP_014177133.1, WP_014177134.1, WP_014177135.1, WP_014178512.1, WP_014180934.1, WP_014174709.1, WP_014176665.1, WP_014174412.1, WP_014177872.1, WP_014179574.1, WP_014173290.1, WP_014176722.1, WP_014176725.1, WP_014182100.1, WP_014175156.1, WP_014179697.1, WP_043486086.1, WP_043486088.1, WP_014180249.1, WP_014180250.1, WP_014180251.1, WP_014175700.1, WP_014175701.1, WP_014175703.1, WP_014176080.1, WP_014176290.1, WP_014181749.1, WP_014175682.1, WP_014181728.1, WP_014176818.1, WP_014179986.1, WP_014181782.1, WP_014176520.1, WP_014179394.1, WP_043486532.1, WP_014175495.1, WP_014175496.1, WP_014175929.1, WP_043487602.1, WP_014175829.1, WP_043490231.1, WP_086013676.1, WP_014173279.1, WP_014173296.1, WP_014173706.1, WP_014173707.1, WP_014177571.1, WP_078610324.1, WP_014181033.1, WP_043487152.1, WP_014173345.1, WP_014175838.1, WP_014177755.1, WP_055414182.1, WP_086013736.1, WP_014173399.1, WP_014181834.1, WP_014181835.1, WP_078610778.1, WP_014173189.1, WP_014176704.1, WP_014179534.1, WP_014181153.1, WP_043487567.1, WP_014175741.1, WP_014181512.1, WP_014176294.1, WP_078610790.1, WP_086013714.1, WP_014179836.1, WP_043492636.1, WP_014177044.1, WP_014175050.1, WP_014175052.1, WP_078610373.1, WP_014175051.1, WP_014181001.1, WP_014175104.1, WP_014178409.1, WP_014177685.1, WP_014182311.1, WP_014182312.1, WP_014182313.1, WP_043492807.1, WP_014174390.1, WP_014174875.1, WP_014179567.1, WP_014181024.1, WP_043491566.1, WP_086013727.1, WP_043492006.1, WP_014172720.1, WP_014176922.1, WP_014178497.1, WP_014174935.1, WP_014175481.1, WP_014174651.1, WP_014174872.1, WP_043492227.1, WP_014180001.1, WP_043486579.1, WP_043491745.1, WP_014173350.1